UMP biosynthesis via de novo pathway in Bacteroides stercoris

Class: Pyrimidine metabolism. Proteins placed by automatic annotation (unreviewed entries).

Sub-pathway: (S)-dihydroorotate from bicarbonate
Step 1 of 3: carbamoyl-phosphate synthase (glutamine-hydrolyzing) (EC 6.3.5.5); glutaminase (EC 3.5.1.2). Genes: carA (AA415_02406, A0A125MFC2)
  hydrogencarbonate + L-glutamine + 2 ATP + H2O = carbamoyl phosphate + L-glutamate + 2 ADP + phosphate + 2 H(+) [RHEA:18633]
  L-glutamine + H2O = L-glutamate + NH4(+) [RHEA:15889]
Step 2 of 3: aspartate carbamoyltransferase (EC 2.1.3.2). Genes: pyrB (AA415_00002, A0A108TCS8)
  carbamoyl phosphate + L-aspartate = N-carbamoyl-L-aspartate + phosphate + H(+) [RHEA:20013]

Sub-pathway: orotate from (S)-dihydroorotate (NAD(+) route)
Step 1 of 1: dihydroorotate dehydrogenase (NAD(+)) (EC 1.3.1.14). Genes: pyrD (AA415_02481, A0A108T4V7)
  (S)-dihydroorotate + NAD(+) = orotate + NADH + H(+) [RHEA:13513]
  (S)-dihydroorotate + A = orotate + AH2 [RHEA:18073]

Sub-pathway: UMP from orotate
Step 1 of 2: orotate phosphoribosyltransferase (EC 2.4.2.10). Genes: pyrE (AA415_01258, A0A108TA53)
  orotidine 5'-phosphate + diphosphate = orotate + 5-phospho-alpha-D-ribose 1-diphosphate [RHEA:10380]
Step 2 of 2: orotidine-5'-phosphate decarboxylase (EC 4.1.1.23). Genes: pyrF (AA415_01958, A0A125MFS2)
  orotidine 5'-phosphate + H(+) = UMP + CO2 [RHEA:11596]

Not placed at a step:
Member: dihydrouracil dehydrogenase (NAD(+)) (EC 1.3.1.1). Genes: preA (AA415_02120, A0A108T762)
  5,6-dihydrothymine + NAD(+) = thymine + NADH + H(+) [RHEA:28791]
  5,6-dihydrouracil + NAD(+) = uracil + NADH + H(+) [RHEA:20189]
Other members. Genes: pyrK (AA415_02480, A0A108T4R6)
